Valine, leucine, and isoleucine metabolism in Novosphingobium barchaimii LL02
Subsystem of EMBL GEMs Novosphingobium barchaimii LL02, a genome-scale metabolic model of Novosphingobium barchaimii LL02. It holds 20 reactions and 19 genes.
The model file names no subsystems; reactions are grouped by the subsystem or pathway that their identifiers have in BiGG, VMH, KEGG or MetaCyc, so a group may be only a fragment of its pathway.

- H2O + (S)-3-Hydroxyisobutyryl-CoA -> Coenzyme A + H+ + 3-Hydroxy-2-methylpropanoate in the cytosol. 3-hydroxyisobutyryl-CoA hydrolase (EC 3.1.2.4), no gene assigned.
- Nicotinamide adenine dinucleotide + 3-Hydroxy-2-methylpropanoate -> H+ + Nicotinamide adenine dinucleotide - reduced + (S)-Methylmalonate semialdehyde in the cytosol. 3-hydroxyisobutyrate dehydrogenase (EC 1.1.1.35), encoded by WP_059149770.1.
- H+ + 2 Pyruvate -> (S)-2-Acetolactate + CO2 in the cytosol. Acetolactate synthase (EC 2.2.1.6), encoded by WP_059151876.1 or (WP_043972923.1 and WP_059150772.1).
- (R)-2,3-Dihydroxy-3-methylbutanoate + Nicotinamide adenine dinucleotide phosphate <-> (S)-2-Acetolactate + H+ + Nicotinamide adenine dinucleotide phosphate - reduced in the cytosol. Ketol-acid reductoisomerase (2,3-dihydroxy-3-methylbutanoate) (EC 1.1.1.86), encoded by WP_059150279.1.
- O2 + 2 Isobutyryl-CoA -> 2 H2O + 2 2-Methylprop-2-enoyl-CoA in the cytosol. Acyl CoA dehydrogenase  isobutyryl CoA (EC 1.3.99.2), encoded by WP_059153144.1.
- (R)-2,3-Dihydroxy-3-methylbutanoate -> 3-Methyl-2-oxobutanoate + H2O in the cytosol. Dihydroxy-acid dehydratase (2,3-dihydroxy-3-methylbutanoate) (EC 4.2.1.9), encoded by WP_007688035.1 or WP_059150469.1 or WP_059151460.1 or WP_059151657.1.
- 3-Methyl-2-oxobutanoate + Acetyl-CoA + H2O -> 3-Carboxy-3-hydroxy-4-methylpentanoate + Coenzyme A + H+ in the cytosol. 2-isopropylmalate synthase (EC 2.3.3.13), encoded by WP_059150001.1.
- 2-Isopropylmaleate + H2O <-> 3-Carboxy-3-hydroxy-4-methylpentanoate in the cytosol. 2-isopropylmalate hydratase (EC 4.2.1.33), encoded by WP_059152441.1 or (WP_059151348.1 and WP_059151367.1) or (WP_059151348.1 and WP_059152441.1) or (WP_059151367.1 and WP_059152440.1) or (WP_059152440.1 and WP_059152441.1).
- H2O + Nicotinamide adenine dinucleotide + L-Valine <-> 3-Methyl-2-oxobutanoate + H+ + Nicotinamide adenine dinucleotide - reduced + Ammonium in the cytosol. Valine dehydrogenase (EC 1.4.1.23, 1.4.1.9), encoded by WP_059153519.1.
- 2-Oxoglutarate + L-Valine <-> 3-Methyl-2-oxobutanoate + L-Glutamate in the cytosol. Valine transaminase (EC 2.6.1.6), encoded by WP_059150568.1.
- 2-Oxoglutarate + L-Isoleucine <-> (S)-3-Methyl-2-oxopentanoate + L-Glutamate in the cytosol. Isoleucine transaminase (EC 2.6.1.42), encoded by WP_059150568.1.
- 2-Oxoglutarate + L-Leucine <-> 4-Methyl-2-oxopentanoate + L-Glutamate in the cytosol. Leucine transaminase (EC 2.6.1.67), encoded by WP_059150568.1.
- H2O + L-Leucine + Nicotinamide adenine dinucleotide <-> 4-Methyl-2-oxopentanoate + H+ + Nicotinamide adenine dinucleotide - reduced + Ammonium in the cytosol. L leucine dehydrogenase (EC 1.4.1.9), encoded by WP_059153519.1.
- 3-Carboxy-2-hydroxy-4-methylpentanoate + Nicotinamide adenine dinucleotide -> 3-Carboxy-4-methyl-2-oxopentanoate + H+ + Nicotinamide adenine dinucleotide - reduced in the cytosol. 3-isopropylmalate dehydrogenase (EC 1.1.1.85), encoded by WP_059150562.1.
- 3-Carboxy-4-methyl-2-oxopentanoate + H+ -> 4-Methyl-2-oxopentanoate + CO2 in the cytosol. 2-Oxo-4-methyl-3-carboxypentanoate decarboxylation (EC 1.1.1.85), spontaneous (no gene).
- 3-Carboxy-2-hydroxy-4-methylpentanoate <-> 2-Isopropylmaleate + H2O in the cytosol. 3-isopropylmalate dehydratase (EC 4.2.1.33), encoded by WP_059152441.1 or (WP_059151348.1 and WP_059151367.1) or (WP_059151348.1 and WP_059152441.1) or (WP_059151367.1 and WP_059152440.1) or (WP_059152440.1 and WP_059152441.1).
- L-Threonine -> 2-Oxobutanoate + Ammonium in the cytosol. L-threonine deaminase (EC 4.3.1.19), encoded by WP_059151930.1.
- 2-Oxobutanoate + H+ + Pyruvate -> (S)-2-Aceto-2-hydroxybutanoate + CO2 in the cytosol. 2-aceto-2-hydroxybutanoate synthase (EC 2.2.1.6), encoded by WP_059151876.1 or (WP_043972923.1 and WP_059150772.1).
- (S)-2-Aceto-2-hydroxybutanoate + H+ + Nicotinamide adenine dinucleotide phosphate - reduced <-> (R)-2,3-Dihydroxy-3-methylpentanoate + Nicotinamide adenine dinucleotide phosphate in the cytosol. Ketol-acid reductoisomerase (2-Acetolactate) (EC 1.1.1.86), encoded by WP_059150279.1.
- (R)-2,3-Dihydroxy-3-methylpentanoate -> (S)-3-Methyl-2-oxopentanoate + H2O in the cytosol. Dihydroxy-acid dehydratase (2,3-dihydroxy-3-methylpentanoate) (EC 4.2.1.9), encoded by WP_007688035.1 or WP_059150469.1 or WP_059151460.1 or WP_059151657.1.

Genes: WP_059151876.1, WP_043972923.1, WP_059150772.1, WP_059153144.1, WP_007688035.1, WP_059150469.1, WP_059151460.1, WP_059151657.1, WP_059149770.1, WP_059150568.1, WP_059150562.1, WP_059152441.1, WP_059151348.1, WP_059151367.1, WP_059152440.1, WP_059150001.1, WP_059150279.1, WP_059153519.1, WP_059151930.1